Melanogenesis - Coturnix japonica (Japanese quail)
KEGG pathway cjo04916
Organism: Coturnix japonica (Japanese quail) (Eukaryotes > Animals > Birds > Galliformes)
Derived from the reference map by orthology, which does not show that the pathway is active here.
Class: Organismal Systems > Endocrine system

[Interactions and regulation (reference wiring, genes placed by orthology)]
* Key: -> activation, -| inhibition, => induced expression, =| repressed expression, --- binding, -+- dissociation, ..> indirect effect, -/- lost interaction, ... state change.
* GNAS -> ADCY1 group (ADCY1, ADCY2, ADCY3, ADCY5, ADCY6, ADCY7, ADCY8, ADCY9)
* WNT2 group (WNT2, WNT2B, WNT3A, WNT3, WNT4, WNT5B, WNT5A, WNT6, WNT7B, WNT7A, WNT8B, WNT8A, WNT9A, WNT9B, WNT10A, WNT11, WNT16, WNT1, 107312604 [WNT11]) -> FZD2 group (FZD2, FZD3, FZD4, FZD8, FZD5, FZD6, FZD1, FZD7, FZD9, FZD10) (phosphorylation)
* FZD2 group -> GNAO1/107306232 [GNAQ] (phosphorylation)
* GNAO1/107306232 [GNAQ] -> DVL3/DVL1 (phosphorylation)
* DVL3/DVL1 -| GSK3B
* GSK3B -| CTNNB1 (phosphorylation)
* CTNNB1 -> TCF7 group (TCF7, TCF7L1, TCF7L2, LEF1)
* TCF7 group => MITF
* PRKACB -> the complex of EP300/CREBBP + CREB1 group (CREB1, CREB3L2, CREB3L1, CREB3L3, CREB3) (phosphorylation)
* the complex of EP300/CREBBP + CREB1 group => MITF
* KITLG -> KIT
* KIT -> HRAS/KRAS/NRAS
* HRAS/KRAS/NRAS -> RAF1
* RAF1 -> MAP2K1/MAP2K2 (phosphorylation)
* MAP2K1/MAP2K2 -> MAPK1 (phosphorylation)
* MAPK1 -> MITF (phosphorylation)
* MITF => TYR; TYRP1; DCT
* EDN1 -> EDNRB/107312830 [EDNRB]
* EDNRB/107312830 [EDNRB] -> GNAO1 group (GNAO1, GNAI1, GNAI2, GNAI3)
* GNAO1 group -> PLCB3 group (PLCB3, PLCB4, PLCB1, PLCB2)
* PLCB3 group is linked to CALM1 group (CALM1, CALM2, CALML4, 107312134 [CALM]) via Calcium cation
* PLCB3 group is linked to PRKCA/PRKCB/PRKCG via Diacylglycerol
* CALM1 group -> CAMK2D group (CAMK2D, CAMK2G, CAMK2B, CAMK2A)
* PRKCA/PRKCB/PRKCG ..> PRKACB
* PRKCB -> TYR (phosphorylation)

[Genes]
* POMC (107312350): proopiomelanocortin precursor [K05228]
* ASIP (107322847): agouti-signaling protein [K08725]
* GNAS (107323051): guanine nucleotide-binding protein G(s) subunit alpha isoform X1 [K04632]
* ADCY1 (107309766): adenylate cyclase type 1 [K08041; EC 4.6.1.1]
* ADCY2 (107309543): LOW QUALITY PROTEIN: adenylate cyclase type 2 [K08042; EC 4.6.1.1]
* ADCY3 (107312346): adenylate cyclase type 3 isoform X3 [K08043; EC 4.6.1.1]
* ADCY5 (107316827): LOW QUALITY PROTEIN: adenylate cyclase type 5 [K08045; EC 4.6.1.1]
* ADCY6 (107307087): LOW QUALITY PROTEIN: adenylate cyclase type 6 [K08046; EC 4.6.1.1]
* ADCY7 (107319017): adenylate cyclase type 7 isoform X1 [K08047; EC 4.6.1.1]
* ADCY8 (107310566): adenylate cyclase type 8 isoform X1 [K08048; EC 4.6.1.1]
* ADCY9 (107320968): adenylate cyclase type 9 isoform X1 [K08049; EC 4.6.1.1]
* PRKACB (107317471): cAMP-dependent protein kinase catalytic subunit beta isoform X1 [K04345; EC 2.7.11.11]
* CREB1 (107316551): cyclic AMP-responsive element-binding protein 1 isoform X1 [K05870]
* CREB3L2 (107315837): cyclic AMP-responsive element-binding protein 3-like protein 2 isoform X1 [K09048]
* CREB3L1 (107314830): cyclic AMP-responsive element-binding protein 3-like protein 1 isoform X1 [K09048]
* CREB3L3 (107325596): LOW QUALITY PROTEIN: cyclic AMP-responsive element-binding protein 3-like protein 3 [K09048]
* CREB3 (107305791): cyclic AMP-responsive element-binding protein 3 [K09048]
* EP300 (107312938): histone acetyltransferase p300 [K04498; EC 2.3.1.48]
* CREBBP (107320924): CREB-binding protein isoform X1 [K04498; EC 2.3.1.48]
* MITF (107319950): microphthalmia-associated transcription factor isoform X1 [K09455]
* WNT1 (107325739): proto-oncogene Wnt-1 [K03209]
* WNT2 (107309102): protein Wnt-2 [K00182]
* WNT2B (107324859): protein Wnt-2b [K00182]
* WNT3A (107308854): protein Wnt-3a [K00312]
* WNT3 (107325013): proto-oncogene Wnt-3 [K00312]
* WNT4 (107323388): protein Wnt-4 isoform X1 [K00408]
* WNT5B (107315234): protein Wnt-5b [K00444]
* WNT5A (107320001): protein Wnt-5a isoform X2 [K00444]
* WNT6 (107317037): protein Wnt-6 isoform X2 [K00445]
* WNT7B (107317577): LOW QUALITY PROTEIN: protein Wnt-7b [K00572]
* WNT7A (107319707): protein Wnt-7a [K00572]
* WNT8B (107315787): protein Wnt-8b [K00714]
* WNT8A (107320095): protein Wnt-8a [K00714]
* WNT9A (107308824): protein Wnt-9a [K01064]
* WNT9B (107324983): protein Wnt-9b [K01064]
* WNT10A (107317039): protein Wnt-10a [K01357]
* WNT11 (107308524): protein Wnt-11 isoform X1 [K01384]
* 107312604: protein Wnt-11b-like isoform X1 [K01384]
* WNT16 (107308732): protein Wnt-16 [K01558]
* FZD1 (107309048): frizzled-1 [K02432]
* FZD7 (107316568): frizzled-7 [K02432]
* FZD2 (107325035): frizzled-2 [K02235]
* FZD3 (107312409): frizzled-3 [K02329]
* FZD4 (107308481): frizzled-4 [K02354]
* FZD8 (107308978): frizzled-8 [K02375]
* FZD5 (107316554): frizzled-5 [K02375]
* FZD6 (107310456): frizzled-6 [K02376]
* FZD9 (107322713): frizzled-9 [K02842]
* FZD10 (107321514): frizzled-10 [K02842]
* GNAO1 (107319187): guanine nucleotide-binding protein G(o) subunit alpha isoform X1 [K04534]
* 107306232: guanine nucleotide-binding protein G(q) subunit alpha [K04634]
* DVL3 (107318246): segment polarity protein dishevelled homolog DVL-3 isoform X6 [K02353]
* DVL1 (107323265): segment polarity protein dishevelled homolog DVL-1 isoform X1 [K02353]
* GSK3B (107319718): glycogen synthase kinase-3 beta isoform X1 [K03083; EC 2.7.11.26]
* CTNNB1 (107309369): catenin beta-1 isoform X1 [K02105]
* TCF7 (107320225): transcription factor 7 isoform X1 [K02620]
* TCF7L1 (107323707): transcription factor 7-like 1 [K04490]
* TCF7L2 (107316122): transcription factor 7-like 2 isoform X1 [K04491]
* LEF1 (107313267): lymphoid enhancer-binding factor 1 isoform X1 [K04492]
* KITLG (107311375): kit ligand isoform X1 [K05461]
* KIT (107313766): mast/stem cell growth factor receptor Kit isoform X1 [K05091; EC 2.7.10.1]
* HRAS (107314494): GTPase HRas isoform X1 [K02833]
* KRAS (107317023): GTPase KRas isoform X1 [K07827]
* NRAS (107324818): GTPase NRas [K07828]
* RAF1 (107319673): RAF proto-oncogene serine/threonine-protein kinase isoform X1 [K04366; EC 2.7.11.1]
* MAP2K1 (107318921): dual specificity mitogen-activated protein kinase kinase 1 isoform X1 [K04368; EC 2.7.12.2]
* MAP2K2 (107325595): dual specificity mitogen-activated protein kinase kinase 2 isoform X1 [K04369; EC 2.7.12.2]
* MAPK1 (107321038): mitogen-activated protein kinase 1 [K04371; EC 2.7.11.24]
* TYR (107308457): tyrosinase precursor [K00505; EC 1.14.18.1]
* TYRP1 (107306127): 5,6-dihydroxyindole-2-carboxylic acid oxidase precursor [K00506; EC 1.14.18.-]
* DCT (107308023): L-dopachrome tautomerase [K01827; EC 5.3.3.12]
* EDN1 (107309703): endothelin-1 [K16366]
* 107312830: endothelin B receptor-like precursor [K04198]
* EDNRB (107308043): endothelin receptor type B [K04198]
* GNAI1 (107320948): guanine nucleotide-binding protein G(i) subunit alpha-1 [K04630]
* GNAI2 (107319651): guanine nucleotide-binding protein G(i) subunit alpha-2 [K04630]
* GNAI3 (107324730): guanine nucleotide-binding protein G(i) subunit alpha [K04630]
* PLCB3 (107307599): LOW QUALITY PROTEIN: 1-phosphatidylinositol 4,5-bisphosphate phosphodiesterase beta-3-like [K05858; EC 3.1.4.11]
* PLCB4 (107310934): 1-phosphatidylinositol 4,5-bisphosphate phosphodiesterase beta-4 isoform X1 [K05858; EC 3.1.4.11]
* PLCB1 (107310953): 1-phosphatidylinositol 4,5-bisphosphate phosphodiesterase beta-1 isoform X1 [K05858; EC 3.1.4.11]
* PLCB2 (107314230): 1-phosphatidylinositol 4,5-bisphosphate phosphodiesterase beta-2 isoform X2 [K05858; EC 3.1.4.11]
* 107312134: calmodulin, striated muscle [K02183]
* CALM1 (107315214): calmodulin-1 [K02183]
* CALM2 (107311165): calmodulin-2 [K02183]
* CALML4 (107318948): calmodulin-like protein 4 [K02183]
* CAMK2D (107313595): calcium/calmodulin-dependent protein kinase type II subunit delta isoform X1 [K04515; EC 2.7.11.17]
* CAMK2G (107315812): calcium/calmodulin-dependent protein kinase type II subunit gamma isoform X8 [K04515; EC 2.7.11.17]
* CAMK2B (107323605): calcium/calmodulin-dependent protein kinase type II subunit beta [K04515; EC 2.7.11.17]
* CAMK2A (107320147): calcium/calmodulin-dependent protein kinase type II subunit alpha isoform X1 [K04515; EC 2.7.11.17]
* PRKCA (107322193): protein kinase C alpha type isoform X1 [K02677; EC 2.7.11.13]
* PRKCB (107320755): protein kinase C beta type isoform X1 [K19662; EC 2.7.11.13]
* PRKCG (107307120): LOW QUALITY PROTEIN: protein kinase C gamma type-like [K19663; EC 2.7.11.13]
